oxalate degradation VI

Organism: Phaseolus vulgaris
Source: CommonbeanCyc enzyme list, placed on PMN pathways by enzyme name (computationally predicted pathway/genome database)

Reactions in order:
1. coenzyme A + oxalate + ATP => oxalyl-CoA + diphosphate + AMP (EC 6.2.1.8; OXALATE--COA-LIGASE-RXN)
   enzyme: oxalate--CoA ligase, encoded by Phvul.006G079500, Phvul.007G071000, Phvul.010G075301, Phvul.004G114600
2. H+ + oxalyl-CoA => CO2 + formyl-CoA (EC 4.1.1.8; OXALYL-COA-DECARBOXYLASE-RXN)
   enzyme: oxalyl-CoA decarboxylase, encoded by Phvul.008G243200
3. H2O + formyl-CoA => H+ + formate + coenzyme A (EC 3.1.2.10; FORMYL-COA-HYDROLASE-RXN)
   no enzyme is linked to this step in the database
4. formate + NAD+ => CO2 + NADH (EC 1.17.1.9; 1.2.1.2-RXN)
   enzyme: formate dehydrogenase, encoded by Phvul.004G014800, Phvul.004G014666, Phvul.004G014732, Phvul.004G014600

Genes (9): Phvul.006G079500, Phvul.007G071000, Phvul.010G075301, Phvul.004G114600, Phvul.008G243200, Phvul.004G014800, Phvul.004G014666, Phvul.004G014732, Phvul.004G014600

Identifier: PWY-7985
Pathway class: Oxalate Degradation
Evidence in the reference record: computational

Summary (from the reference record of this pathway):
Oxalate is the most oxidized two-carbon compound. It is made in high concentrations by some plants and fungi and can reach high micromolar concentrations in soil. Oxalate is toxic to mammals but is metabolized by many bacteria and plants by various pathways. In high concentrations, it causes death in humans and animals because of its corrosive effects, while smaller amounts can cause various pathological disorders, including hyperoxaluria, calcium oxalate stones, pyridoxine deficiency, and even renal failure. In oxalate-accumulating plants, calcium oxalate crystal accumulation occurs in specialized idioblast cells. The crystals are thought to deter herbivore feeding [PMID 16514014] and may also serve a role in regulating free calcium levels [PMID 15862089]. EC 6.2.1.8, oxalate—CoA ligase, the key enzyme in this pathway, was originally reported from extracts of seeds from peas [PMID 13705596, 16655888] and eventually also from lupin, pumpkin and wheat germ [PMID 4288975]. The AAE3 gene that encodes the enzyme in Arabidopsis thaliana was discovered many years later. Assays with several carboxylic and fatty acids yielded very low activity, indicating that the enzyme is highly specific for oxalate. Two mutant strains were shown to have three-fold higher levels of oxalate compared with the wild type and to have reduced and delayed germination, indicating that the enzyme is required in Arabidopsis for oxalate degradation [PMID 22447686]. Studies of the orthologous enzyme from yeast suggested that the enzyme catalyzes the first step in an oxalate degradation pathway. Since no other oxalate degrading enzymes such as EC 4.1.1.2, oxalate decarboxylase, or EC 1.2.3.4, oxalate oxidase, have been found in yeast, the AAE3-dependent pathway of oxalate degradation may be the sole pathway of degrading oxalate to CO2 in yeast [PMID 24291261].
